CTP biosynthesis via de novo pathway in Nyctereutes procyonoides

Class: Pyrimidine metabolism. Proteins placed by automatic annotation (unreviewed entries).

Sub-pathway: CTP from UDP
Step 2 of 2: CTP synthase (glutamine hydrolyzing) (EC 6.3.4.2). Genes: NYPRO_LOCUS14594 (A0A811Z0D2), NYPRO_LOCUS16943 (A0A811Z649)
  UTP + L-glutamine + ATP + H2O = CTP + L-glutamate + ADP + phosphate + 2 H(+) [RHEA:26426]
